Organism: Solanum tuberosum

Inferred computationally, by protein orthology, from the curated rice pathway; names of forms and residue numbers follow that pathway's proteins.

Steps, following the curated links (steps without a link are placed after those that make their inputs):

Step 1. NADPH + L-Lys + alpha-ketoglutarate-----> SACN + H2O + NADP+
2OG [mitochondrial matrix] + L-Lys [mitochondrial matrix] + NADPH [mitochondrial matrix] → H2O + NADP+ [mitochondrial matrix] + SACN [mitochondrial matrix]
Catalysed by: PGSC0003DMG401015935 [mitochondrion], saccharopine dehydrogenase (NADP+, L-lysine-forming) activity (EC 1.5.1.8)
Where:
  2OG = 2-oxoglutarate(2-)
  L-Lys = L-lysinium(1+)
  SACN = L-saccharopinate(1-)

Step 2. Saccharopine ---> 2-aminoadipate-6-semialdehyde
H2O + SACN [plastid] + NAD+ [plastid stroma] → 2-aminoadipate-6-semialdehyde [plastid] + L-Glu [plastid stroma] + NADH [plastid stroma]
Catalysed by: LOC102588446 [plastid], saccharopine dehydrogenase (NAD+, L-glutamate-forming) activity (EC 1.5.1.9)
Where:
  2-aminoadipate-6-semialdehyde = allysine
  L-Glu = L-glutamate(1-)

Step 3. 2-aminoadipate-6-semialdehyde + NAD + H2O ---> alpha-aminoadipate + NADH
H2O + 2-aminoadipate-6-semialdehyde [mitochondrial matrix] + NAD+ [mitochondrial matrix] → alpha-aminoadipate [mitochondrial matrix] + NADH [mitochondrial matrix]
Catalysed by: LOC102598345 [mitochondrial matrix], L-aminoadipate-semialdehyde dehydrogenase [NAD(P)+] activity (EC 1.2.1.31)
Where:
  alpha-aminoadipate = 2-aminoadipic acid

Step 4. 2-ketoadipate + lipoamide ---> S-glutaryldihydroliopamide + CO2
2-OA + LIPAM → S-glutaryldihydrolipoamide + CO2
Takes place in: mitochondrial matrix
Catalysed by: Homologues of 2-oxoglutarate dehydrogenase E1 component, oxoglutarate dehydrogenase (succinyl-transferring) activity (EC 1.2.4.2)
Where:
  2-OA = 2-oxoadipate(2-)
  LIPAM = lipoamide
  S-glutaryldihydrolipoamide = S(8)-glutaryldihydrolipoamide
  Homologues of 2-oxoglutarate dehydrogenase E1 component = any of LOC102603826, LOC102591883
Leads to: step 5

Step 5. S-glutaryldihydrolipoamide + succinyl-CoA ----> Glutaryl-CoA + S-succinyldihydrolipoamide
S-glutaryldihydrolipoamide + SUCC-CoA → S-succinyldihydrolipoamide + GL-CoA
Takes place in: mitochondrial matrix
Catalysed by: Homologues of 2-oxoglutarate dehydrogenase E2 component, dihydrolipoyllysine-residue succinyltransferase activity (EC 2.3.1.61)
Where:
  SUCC-CoA = succinyl-CoA(5-)
  S-succinyldihydrolipoamide = S(8)-succinyldihydrolipoamide
  GL-CoA = glutaryl-CoA(5-)
  Homologues of 2-oxoglutarate dehydrogenase E2 component = any of LOC102604382, LOC102602931

Genes (7): LOC102588446, LOC102591883, LOC102598345, LOC102602931, LOC102603826, LOC102604382, PGSC0003DMG401015935

These steps make up the pathway: Lysine degradation II
Plant Reactome R-STU-1119365

Parent pathway: Amino acid catabolism